One subsystem of EMBL GEMs Aeromicrobium erythreum AR18, a genome-scale metabolic model of Aeromicrobium erythreum AR18: 11 reactions and 13 genes.
The model file names no subsystems; reactions are grouped by the subsystem or pathway that their identifiers have in BiGG, VMH, KEGG or MetaCyc, so a group may be only a fragment of its pathway.

1. Allantoate amidinohydrolase  reversible, EC 3.5.3.4
   Allantoate + H2O ⇌ (-)-Ureidoglycolate + Urea  (cytosol)
   Genes: WP_067853957.1

2. Phosphoribosylpyrophosphate synthetase, EC 2.7.6.1
   ATP + Alpha-D-Ribose 5-phosphate ⇌ AMP + H+ + 5-Phospho-alpha-D-ribose 1-diphosphate  (cytosol)
   Genes: WP_067855709.1 or WP_083516573.1

3. ATP phosphoribosyltransferase, EC 2.4.2.17
   ATP + 5-Phospho-alpha-D-ribose 1-diphosphate → Diphosphate + 1-(5-Phosphoribosyl)-ATP  (cytosol)
   Genes: WP_067857175.1

4. Phosphoribosyl-ATP pyrophosphatase, EC 3.6.1.31
   H2O + 1-(5-Phosphoribosyl)-ATP → H+ + Diphosphate + 1-(5-Phosphoribosyl)-AMP  (cytosol)
   Genes: WP_067857173.1

5. Phosphoribosyl-AMP cyclohydrolase, EC 3.5.4.19
   H2O + 1-(5-Phosphoribosyl)-AMP → 1-(5-Phosphoribosyl)-5-[(5-phosphoribosylamino)methylideneamino]imidazole-4-carboxamide  (cytosol)
   Genes: WP_067858189.1

6. 1-(5-phosphoribosyl)-5-[(5-phosphoribosylamino)methylideneamino)imidazole-4-carboxamide isomerase, EC 5.3.1.16
   1-(5-Phosphoribosyl)-5-[(5-phosphoribosylamino)methylideneamino]imidazole-4-carboxamide ⇌ 5-[(5-phospho-1-deoxyribulos-1-ylamino)methylideneamino]-1-(5-phosphoribosyl)imidazole-4-carboxamide  (cytosol)
   Genes: WP_067858207.1

7. Imidazole-glycerol-3-phosphate synthase, EC 4.1.3.-
   L-Glutamine + 5-[(5-phospho-1-deoxyribulos-1-ylamino)methylideneamino]-1-(5-phosphoribosyl)imidazole-4-carboxamide → 5-Amino-1-(5-Phospho-D-ribosyl)imidazole-4-carboxamide + D-erythro-1-(Imidazol-4-yl)glycerol 3-phosphate + L-Glutamate + H+  (cytosol)
   Genes: WP_067858198.1

8. Imidazoleglycerol-phosphate dehydratase, EC 4.2.1.19
   D-erythro-1-(Imidazol-4-yl)glycerol 3-phosphate → H2O + 3-(Imidazol-4-yl)-2-oxopropyl phosphate  (cytosol)
   Genes: WP_067858212.1

9. Histidinol-phosphate transaminase, EC 2.6.1.9
   L-Glutamate + 3-(Imidazol-4-yl)-2-oxopropyl phosphate → 2-Oxoglutarate + L-Histidinol phosphate  (cytosol)
   Genes: WP_067853186.1 or WP_067858215.1

10. Histidinol-phosphatase, EC 3.1.3.15
   H2O + L-Histidinol phosphate → L-Histidinol + Phosphate  (cytosol)
   Genes: WP_083516309.1

11. Histidinol dehydrogenase, EC 1.1.1.23
   H2O + L-Histidinol + 2 NAD+ → 3 H+ + L-Histidine + 2 NADH  (cytosol)
   Genes: WP_067858217.1

Subsystem: Histidine metabolism